Sorghum bicolor: enzymatic reactions outside pathways, EC 3.1

Source: SorghumCyc

Reactions:
- H2O + a phosphatidylcholine <=> an L-phosphatidate + choline (EC 3.1.4.4; PHOSPHOLIPASE-D-RXN)
   enzyme: phospholipase D beta 1, putative, expressed, encoded by Sb03g012720.1 (SB03G012720.1), Sb02g008130.1 (SB02G008130.1), Sb02g024910.1 (SB02G024910.1), Sb02g031540.1 (SB02G031540.1), Sb10g023630.1 (SB10G023630.1), Sb09g005220.1 (SB09G005220.1), Sb09g017850.1 (SB09G017850.1), Sb08g022520.1 (SB08G022520.1), Sb01g031100.1 (SB01G031100.1), Sb01g033480.1 (SB01G033480.1), Sb01g033480.2 (SB01G033480.2), Sb05g027210.1 (SB05G027210.1), Sb04g001600.1 (SB04G001600.1), Sb01g049290.1 (SB01G049290.1), Sb03g004390.1 (SB03G004390.1), Sb03g004390.2 (SB03G004390.2)
- a phosphatidylcholine + H2O <=> phosphoryl-choline + a 1,2-diacylglycerol (EC 3.1.4.3; PHOSPHOLIPASE-C-RXN)
   enzyme: ki1 protein, putative, expressed, encoded by Sb02g031090.1 (SB02G031090.1)
   enzyme: phospholipase C, putative, expressed, encoded by Sb02g044010.1 (SB02G044010.1), Sb09g002320.1 (SB09G002320.1), Sb08g000360.1 (SB08G000360.1), Sb07g000450.1 (SB07G000450.1), Sb01g032510.1 (SB01G032510.1), Sb06g016810.1 (SB06G016810.1), Sb06g020050.1 (SB06G020050.1), Sb06g033880.1 (SB06G033880.1), Sb05g000340.1 (SB05G000340.1), Sb05g000340.2 (SB05G000340.2), Sb05g001610.1 (SB05G001610.1), Sb01g038540.1 (SB01G038540.1)
- L(or D)-O-phosphoserine + H2O <=> (L) or (D)-serine + phosphate (EC 3.1.3.3; PSERPHOSPHA-RXN)
   enzyme: phosphoserine phosphatase, encoded by Sb07g007840.1 (SB07G007840.1), Sb07g007660.1 (SB07G007660.1), Sb04g008060.1 (SB04G008060.1), Sb03g035060.1 (SB03G035060.1), Sb03g034080.1 (SB03G034080.1), Sb01g048850.1 (SB01G048850.1), Sb01g037270.1 (SB01G037270.1), Sb01g019920.2 (SB01G019920.2), Sb01g019920.1 (SB01G019920.1)
   enzyme: ureide permease 2, putative, expressed, encoded by Sb10g010060.1 (SB10G010060.1), Sb08g015630.1 (SB08G015630.1), Sb08g015630.2 (SB08G015630.2), Sb08g016060.1 (SB08G016060.1), Sb08g016100.1 (SB08G016100.1), Sb05g025180.1 (SB05G025180.1)
- H2O + a protein-tyrosine-phosphate <=> phosphate + a protein L-tyrosine (EC 3.1.3.48; PROTEIN-TYROSINE-PHOSPHATASE-RXN)
   enzyme: pseudouridylate synthase, putative, expressed, encoded by Sb03g012770.1 (SB03G012770.1), Sb03g013770.1 (SB03G013770.1), Sb01g011930.1 (SB01G011930.1), Sb10g011780.1 (SB10G011780.1), Sb09g001660.1 (SB09G001660.1), Sb08g005650.1 (SB08G005650.1), Sb05g002140.1 (SB05G002140.1), Sb04g009140.1 (SB04G009140.1), Sb04g024110.1 (SB04G024110.1), Sb04g029700.1 (SB04G029700.1)
   enzyme: dual-specificity protein-like phosphatase 4, putative, expressed, encoded by Sb03g034070.1 (SB03G034070.1), Sb10g003660.1 (SB10G003660.1), Sb09g026140.1 (SB09G026140.1)
   enzyme: membrane-associated phospholipid phosphatase, putative, expressed, encoded by Sb03g040520.1 (SB03G040520.1), Sb05g003230.1 (SB05G003230.1)
   enzyme: phosphoprotein phosphatase, putative, expressed, encoded by Sb02g000980.1 (SB02G000980.1), Sb07g024450.1 (SB07G024450.1)
   enzyme: expressed protein, encoded by Sb02g013070.1 (SB02G013070.1), Sb01g015540.1 (SB01G015540.1), Sb10g006850.1 (SB10G006850.1), Sb10g006850.2 (SB10G006850.2), Sb04g034500.1 (SB04G034500.1)
   enzyme: protein binding protein, putative, encoded by Sb02g035275.1 (SB02G035275.1)
   enzyme: ubiquitin-protein ligase/ zinc ion binding protein, putative, expressed, encoded by Sb02g043730.1 (SB02G043730.1), Sb07g002140.1 (SB07G002140.1)
   enzyme: protein tyrosine phosphatase containing protein, encoded by Sb09g022630.1 (SB09G022630.1), Sb03g006050.2 (SB03G006050.2), Sb03g006050.1 (SB03G006050.1), Sb03g006040.1 (SB03G006040.1), Sb03g006030.1 (SB03G006030.1)
   enzyme: protein-tyrosine phosphatase mitochondrial 1, mitochondrial precursor, putative, expressed, encoded by Sb01g028980.1 (SB01G028980.1)
   enzyme: dephosphorylation, encoded by Sb08g004226.1 (SB08G004226.1)
   enzyme: receptor-type tyrosine-protein phosphatase-like N precursor, putative, expressed, encoded by Sb08g004710.1 (SB08G004710.1), Sb05g005210.1 (SB05G005210.1)
   enzyme: low molecular weight protein-tyrosine-phosphatase slr0328, putative, expressed, encoded by Sb07g024360.1 (SB07G024360.1)
   enzyme: mRNA capping enzyme, putative, expressed, encoded by Sb05g008670.1 (SB05G008670.1)
- H2O + a phosphate monoester <=> phosphate + an alcohol (EC 3.1.3.2; ACID-PHOSPHATASE-RXN)
   enzyme: inner membrane protein ALBINO3, chloroplast precursor, putative, expressed, encoded by Sb03g006010.1 (SB03G006010.1), Sb03g006010.2 (SB03G006010.2), Sb03g006010.3 (SB03G006010.3), Sb01g001520.1 (SB01G001520.1)
   enzyme: ATP-binding cassette sub-family B member 10, mitochondrial precursor, putative, expressed, encoded by Sb03g011860.1 (SB03G011860.1), Sb03g023740.1 (SB03G023740.1), Sb03g028340.1 (SB03G028340.1), Sb03g031990.1 (SB03G031990.1), Sb03g032000.1 (SB03G032000.1), Sb03g032030.1 (SB03G032030.1), Sb03g033290.1 (SB03G033290.1), Sb03g037570.1 (SB03G037570.1), Sb03g038870.1 (SB03G038870.1), Sb03g043470.1 (SB03G043470.1), Sb03g043470.2 (SB03G043470.2), Sb03g043700.1 (SB03G043700.1), Sb03g047490.1 (SB03G047490.1), Sb02g003500.1 (SB02G003500.1), Sb02g009790.1 (SB02G009790.1), Sb02g011160.1 (SB02G011160.1), Sb02g011160.2 (SB02G011160.2), Sb02g019540.1 (SB02G019540.1), Sb02g034640.1 (SB02G034640.1), Sb02g034640.2 (SB02G034640.2), Sb02g036730.1 (SB02G036730.1), Sb02g039460.1 (SB02G039460.1), Sb02g040850.1 (SB02G040850.1), Sb01g004150.1 (SB01G004150.1), Sb01g005750.1 (SB01G005750.1), Sb01g005780.1 (SB01G005780.1), Sb01g007710.1 (SB01G007710.1), Sb01g011630.1 (SB01G011630.1), Sb01g017320.1 (SB01G017320.1), Sb10g001630.1 (SB10G001630.1), Sb10g001640.1 (SB10G001640.1), Sb10g030040.1 (SB10G030040.1), Sb09g002940.1 (SB09G002940.1), Sb09g022960.1 (SB09G022960.1), Sb09g024100.1 (SB09G024100.1), Sb09g027320.1 (SB09G027320.1), Sb09g027330.1 (SB09G027330.1), Sb09g029950.1 (SB09G029950.1), Sb08g001380.1 (SB08G001380.1), Sb08g004510.1 (SB08G004510.1), Sb08g007660.1 (SB08G007660.1), Sb08g014910.1 (SB08G014910.1), Sb01g030450.1 (SB01G030450.1), Sb07g003510.1 (SB07G003510.1), Sb07g003520.1 (SB07G003520.1), Sb07g023730.1 (SB07G023730.1), Sb07g025560.1 (SB07G025560.1), Sb01g048570.1 (SB01G048570.1), Sb06g018860.1 (SB06G018860.1), Sb06g020350.1 (SB06G020350.1), Sb06g022690.1 (SB06G022690.1), Sb06g025220.1 (SB06G025220.1), Sb06g026530.1 (SB06G026530.1), Sb06g030350.1 (SB06G030350.1), Sb05g002110.1 (SB05G002110.1), Sb05g004610.1 (SB05G004610.1), Sb01g034520.1 (SB01G034520.1), Sb04g002220.1 (SB04G002220.1), Sb04g002220.2 (SB04G002220.2), Sb04g006087.1 (SB04G006087.1), Sb04g006090.1 (SB04G006090.1), Sb04g006100.1 (SB04G006100.1), Sb04g008045.1 (SB04G008045.1), Sb04g022480.1 (SB04G022480.1), Sb04g026490.1 (SB04G026490.1), Sb04g031170.1 (SB04G031170.1), Sb04g031570.1 (SB04G031570.1), Sb04g036570.1 (SB04G036570.1), Sb04g038450.1 (SB04G038450.1), Sb01g039110.1 (SB01G039110.1)
   enzyme: multidrug resistance-associated protein 3, putative, expressed, encoded by Sb03g014130.1 (SB03G014130.1), Sb03g022890.1 (SB03G022890.1), Sb01g045940.1 (SB01G045940.1), Sb01g047430.1 (SB01G047430.1), Sb10g004070.1 (SB10G004070.1), Sb10g022190.1 (SB10G022190.1), Sb09g006080.1 (SB09G006080.1), Sb07g027770.1 (SB07G027770.1), Sb07g027785.1 (SB07G027785.1), Sb06g002070.1 (SB06G002070.1), Sb06g002080.1 (SB06G002080.1), Sb06g014250.1 (SB06G014250.1), Sb06g026830.1 (SB06G026830.1), Sb04g018530.1 (SB04G018530.1), Sb01g038915.1 (SB01G038915.1), Sb01g038917.1 (SB01G038917.1), Sb03g004300.1 (SB03G004300.1)
   enzyme: tartrate-resistant acid phosphatase type 5 precursor, putative, expressed, encoded by Sb01g041540.1 (SB01G041540.1), Sb01g041550.1 (SB01G041550.1), Sb01g041570.1 (SB01G041570.1), Sb05g021240.1 (SB05G021240.1), Sb05g021320.1 (SB05G021320.1)
   enzyme: hydrolase/ protein serine/threonine phosphatase, putative, expressed, encoded by Sb03g036210.1 (SB03G036210.1), Sb01g042910.1 (SB01G042910.1), Sb02g033400.1 (SB02G033400.1), Sb10g025250.1 (SB10G025250.1), Sb10g025250.2 (SB10G025250.2), Sb09g030100.1 (SB09G030100.1), Sb08g016690.1 (SB08G016690.1), Sb08g016690.2 (SB08G016690.2), Sb08g019090.1 (SB08G019090.1), Sb08g019110.1 (SB08G019110.1), Sb08g023000.1 (SB08G023000.1), Sb08g023000.2 (SB08G023000.2), Sb07g025980.1 (SB07G025980.1), Sb07g026270.1 (SB07G026270.1), Sb06g006920.1 (SB06G006920.1), Sb04g024920.1 (SB04G024920.1)
   enzyme: acid phosphatase, putative, expressed, encoded by Sb03g036270.1 (SB03G036270.1), Sb01g003490.1 (SB01G003490.1), Sb01g011620.1 (SB01G011620.1)
   enzyme: ATP binding protein, putative, encoded by Sb01g041810.1 (SB01G041810.1), Sb01g009910.1 (SB01G009910.1)
   enzyme: 60S ribosomal protein L10-1, putative, expressed, encoded by Sb02g043120.1 (SB02G043120.1), Sb01g015470.1 (SB01G015470.1), Sb10g002690.1 (SB10G002690.1), Sb10g022110.1 (SB10G022110.1), Sb09g005940.1 (SB09G005940.1), Sb09g005960.1 (SB09G005960.1), Sb09g005970.1 (SB09G005970.1), Sb09g005970.2 (SB09G005970.2), Sb09g005970.3 (SB09G005970.3), Sb09g005975.1 (SB09G005975.1), Sb09g005980.1 (SB09G005980.1), Sb09g006010.1 (SB09G006010.1), Sb01g036310.1 (SB01G036310.1), Sb01g036330.1 (SB01G036330.1), Sb04g008500.1 (SB04G008500.1)
   enzyme: Ser/Thr protein phosphatase family protein, expressed, encoded by Sb01g001350.1 (SB01G001350.1), Sb07g008300.1 (SB07G008300.1)
   enzyme: expressed protein, encoded by Sb01g025860.1 (SB01G025860.1), Sb05g018950.1 (SB05G018950.1)
   enzyme: multidrug resistance-associated protein 9, putative, expressed, encoded by Sb06g028880.1 (SB06G028880.1)
   enzyme: armadillo/beta-catenin-like repeat family protein, expressed, encoded by Sb05g005390.1 (SB05G005390.1)
   enzyme: VAP27-1, putative, expressed, encoded by Sb04g032700.1 (SB04G032700.1)
- H2O + D-myo-inositol (1,4,5)-trisphosphate <=> D-myo-inositol (1,4)-bisphosphate + phosphate (EC 3.1.3.56; 3.1.3.56-RXN)
   enzyme: inositol-polyphosphate 5-phosphatase, encoded by Sb09g026720.1 (SB09G026720.1), Sb09g026716.1 (SB09G026716.1), Sb09g023855.1 (SB09G023855.1), Sb09g001540.1 (SB09G001540.1), Sb07g027750.1 (SB07G027750.1), Sb07g026650.1 (SB07G026650.1), Sb07g020750.1 (SB07G020750.1), Sb07g020740.1 (SB07G020740.1), Sb05g001745.1 (SB05G001745.1), Sb04g027720.1 (SB04G027720.1), Sb03g037815.1 (SB03G037815.1), Sb03g032940.1 (SB03G032940.1), Sb03g003620.1 (SB03G003620.1), Sb02g028990.1 (SB02G028990.1), Sb02g024070.1 (SB02G024070.1), Sb02g004230.1 (SB02G004230.1), Sb01g046420.1 (SB01G046420.1), Sb01g041580.2 (SB01G041580.2), Sb01g041580.1 (SB01G041580.1), Sb01g021700.1 (SB01G021700.1), Sb01g012670.1 (SB01G012670.1), Sb01g005450.1 (SB01G005450.1)
- H2O + β-D-fructose 2,6-bisphosphate <=> phosphate + fructose-6-phosphate (EC 3.1.3.46; 3.1.3.46-RXN)
   enzyme: fructose-2,6-bisphosphate 2-phosphatase, encoded by Sb09g004780.1 (SB09G004780.1), Sb01g038340.1 (SB01G038340.1)
- H2O + a phosphoprotein <=> phosphate + Protein (EC 3.1.3.16; 3.1.3.16-RXN)
   enzyme: serine/threonine-protein phosphatase PP1 isozyme 2, putative, expressed, encoded by Sb01g039930.1 (SB01G039930.1), Sb03g013800.1 (SB03G013800.1), Sb03g031760.1 (SB03G031760.1), Sb02g019610.1 (SB02G019610.1), Sb01g046020.1 (SB01G046020.1), Sb01g000357.1 (SB01G000357.1), Sb01g004530.1 (SB01G004530.1), Sb01g004530.2 (SB01G004530.2), Sb01g004530.3 (SB01G004530.3), Sb01g022230.1 (SB01G022230.1), Sb10g004490.1 (SB10G004490.1), Sb10g022710.1 (SB10G022710.1), Sb09g004260.1 (SB09G004260.1), Sb09g006380.1 (SB09G006380.1), Sb07g022270.1 (SB07G022270.1), Sb04g007570.1 (SB04G007570.1), Sb04g037500.1 (SB04G037500.1), Sb04g037500.2 (SB04G037500.2), Sb04g037500.3 (SB04G037500.3)
   enzyme: protein phosphatase 2C-like, putative, expressed, encoded by Sb03g016300.1 (SB03G016300.1), Sb02g043760.1 (SB02G043760.1), Sb09g017870.1 (SB09G017870.1), Sb08g022065.1 (SB08G022065.1), Sb01g037810.1 (SB01G037810.1)
   enzyme: protein phosphatase 2C, putative, expressed, encoded by Sb01g044340.1 (SB01G044340.1), Sb01g044340.2 (SB01G044340.2), Sb01g004030.1 (SB01G004030.1)
   enzyme: protein phosphatase 2C ABI1, putative, expressed, encoded by Sb02g026710.1 (SB02G026710.1), Sb06g018260.1 (SB06G018260.1), Sb06g018260.2 (SB06G018260.2), Sb01g033320.1 (SB01G033320.1), Sb04g023510.1 (SB04G023510.1)
   enzyme: hydrolase/ protein serine/threonine phosphatase, putative, expressed, encoded by Sb01g013460.1 (SB01G013460.1), Sb09g003440.1 (SB09G003440.1), Sb08g021850.1 (SB08G021850.1)
   enzyme: protein phosphatase 1, regulatory subunit 11, putative, expressed, encoded by Sb01g006150.1 (SB01G006150.1)
   enzyme: CPL3, putative, encoded by Sb10g025580.1 (SB10G025580.1), Sb10g027050.1 (SB10G027050.1), Sb09g019310.1 (SB09G019310.1), Sb05g019010.1 (SB05G019010.1), Sb04g035880.1 (SB04G035880.1), Sb04g035900.1 (SB04G035900.1), Sb04g035920.1 (SB04G035920.1)
   enzyme: T-cell activation protein phosphatase 2C-like protein, putative, encoded by Sb04g026860.1 (SB04G026860.1), Sb04g034970.1 (SB04G034970.1)
- tRNA-intron endonuclease (EC 3.1.27.9; 3.1.27.9-RXN)
   enzyme: tRNA-splicing endonuclease subunit Sen2, putative, expressed, encoded by Sb10g030906.1 (SB10G030906.1)
- Pancreatic ribonuclease (EC 3.1.27.5; 3.1.27.5-RXN)
   enzyme: polyamine oxidase precursor, putative, expressed, encoded by Sb03g032650.1 (SB03G032650.1), Sb01g044230.1 (SB01G044230.1), Sb01g044230.2 (SB01G044230.2), Sb01g030750.1 (SB01G030750.1), Sb07g003130.1 (SB07G003130.1), Sb07g005780.1 (SB07G005780.1), Sb06g025190.1 (SB06G025190.1), Sb06g028970.1 (SB06G028970.1), Sb06g032450.1 (SB06G032450.1), Sb06g032460.1 (SB06G032460.1), Sb04g027490.1 (SB04G027490.1)
   enzyme: armadillo/beta-catenin-like repeat family protein, expressed, encoded by Sb10g007850.1 (SB10G007850.1), Sb05g005390.1 (SB05G005390.1)
- Ribonuclease T2 (EC 3.1.27.1; 3.1.27.1-RXN)
   enzyme: secretory pathway, encoded by Sb03g042630.1 (SB03G042630.1), Sb03g042650.1 (SB03G042650.1), Sb02g031160.1 (SB02G031160.1), Sb02g031170.1 (SB02G031170.1), Sb02g035860.1 (SB02G035860.1), Sb02g040170.1 (SB02G040170.1), Sb02g040180.1 (SB02G040180.1), Sb07g021330.1 (SB07G021330.1)
- Ribonuclease P (EC 3.1.26.5; 3.1.26.5-RXN)
   enzyme: ribonucleases P/MRP protein subunit POP1 containing protein, expressed, encoded by Sb02g043630.1 (SB02G043630.1)
   enzyme: diacylglycerol kinase accessory domain family protein, expressed, encoded by Sb07g008510.1 (SB07G008510.1)
- Ribonuclease H (EC 3.1.26.4; 3.1.26.4-RXN)
   enzyme: ribonuclease HI large subunit, putative, expressed, encoded by Sb10g028180.1 (SB10G028180.1), Sb08g003480.1 (SB08G003480.1)
- Ribonuclease III (EC 3.1.26.3; 3.1.26.3-RXN)
   enzyme: RNA binding protein, putative, expressed, encoded by Sb03g037610.1 (SB03G037610.1), Sb01g000740.1 (SB01G000740.1)
   enzyme: endoribonuclease Dicer, putative, expressed, encoded by Sb03g043355.1 (SB03G043355.1), Sb01g015666.1 (SB01G015666.1), Sb01g015670.1 (SB01G015670.1), Sb01g018890.1 (SB01G018890.1), Sb09g013160.1 (SB09G013160.1), Sb07g015020.1 (SB07G015020.1), Sb05g005220.1 (SB05G005220.1)
   enzyme: dicer-like protein 4, putative, expressed, encoded by Sb06g022180.1 (SB06G022180.1)
   enzyme: expressed protein, encoded by Sb03g002850.1 (SB03G002850.1), Sb03g002850.2 (SB03G002850.2)
- Type III site-specific deoxyribonuclease (EC 3.1.21.5; 3.1.21.5-RXN)
   enzyme: type III restriction enzyme, res subunit family protein, expressed, encoded by Sb05g005220.1 (SB05G005220.1), Sb03g043355.1 (SB03G043355.1), Sb01g018890.1 (SB01G018890.1), Sb01g015670.1 (SB01G015670.1), Sb01g015666.1 (SB01G015666.1)
- a ubiquitin C-terminal thioester + H2O <=> ubiquitin + a thiol (EC 3.1.2.15; UBIQUITIN-THIOLESTERASE-RXN)
   enzyme: ubiquitin carboxyl-terminal hydrolase 6, putative, expressed, encoded by Sb03g025180.1 (SB03G025180.1)
   enzyme: ubiquitin carboxyl-terminal hydrolase 7, putative, expressed, encoded by Sb03g035900.1 (SB03G035900.1), Sb02g003660.1 (SB02G003660.1), Sb02g003660.2 (SB02G003660.2), Sb08g015020.1 (SB08G015020.1), Sb05g022390.1 (SB05G022390.1)
   enzyme: histone-lysine N-methyltransferase, H3 lysine-4 and H3 lysine-36specific ASHH2, expressed, encoded by Sb03g039410.1 (SB03G039410.1), Sb02g029180.1 (SB02G029180.1), Sb07g025785.1 (SB07G025785.1), Sb07g026450.1 (SB07G026450.1), Sb07g026460.1 (SB07G026460.1), Sb06g016720.1 (SB06G016720.1), Sb06g016730.1 (SB06G016730.1), Sb06g016735.1 (SB06G016735.1), Sb04g022620.1 (SB04G022620.1)
   enzyme: ubiquitin carboxyl-terminal hydrolase isozyme L5, putative, expressed, encoded by Sb01g042110.1 (SB01G042110.1), Sb07g023880.1 (SB07G023880.1), Sb04g037680.1 (SB04G037680.1), Sb04g037680.2 (SB04G037680.2)
   enzyme: ubiquitin carboxyl-terminal hydrolase family protein, expressed, encoded by Sb02g003380.1 (SB02G003380.1), Sb08g022020.1 (SB08G022020.1)
   enzyme: ubiquitin thiolesterase activity, encoded by Sb02g006740.1 (SB02G006740.1), Sb01g016393.1 (SB01G016393.1), Sb01g016396.1 (SB01G016396.1)
   enzyme: ubiquitin carboxyl-terminal hydrolase 4, putative, expressed, encoded by Sb01g044530.1 (SB01G044530.1), Sb06g018520.1 (SB06G018520.1), Sb04g023700.1 (SB04G023700.1)
   enzyme: ubiquitin-specific protease 23, putative, expressed, encoded by Sb02g026980.1 (SB02G026980.1), Sb10g005680.1 (SB10G005680.1), Sb10g026010.1 (SB10G026010.1), Sb09g025110.1 (SB09G025110.1), Sb09g025110.2 (SB09G025110.2), Sb07g023330.1 (SB07G023330.1), Sb06g030580.1 (SB06G030580.1)
   enzyme: cysteine-type endopeptidase/ nucleic acid binding protein, putative, expressed, encoded by Sb01g046140.1 (SB01G046140.1)
   enzyme: UBP24, putative, expressed, encoded by Sb02g041970.1 (SB02G041970.1), Sb02g041970.2 (SB02G041970.2)
   enzyme: ubiquitin carboxyl-terminal hydrolase 5, putative, expressed, encoded by Sb01g025350.1 (SB01G025350.1), Sb08g014950.1 (SB08G014950.1), Sb05g013830.1 (SB05G013830.1)
   enzyme: USP39 protein, putative, expressed, encoded by Sb10g027800.1 (SB10G027800.1)
   enzyme: ubiquitin-specific protease 21, putative, expressed, encoded by Sb01g028253.1 (SB01G028253.1), Sb04g031200.1 (SB04G031200.1)
   enzyme: ubiquitin carboxyl-terminal hydrolase isozyme L3, putative, expressed, encoded by Sb06g024310.1 (SB06G024310.1), Sb06g032100.1 (SB06G032100.1), Sb04g033120.1 (SB04G033120.1)
   enzyme: UBP15, putative, expressed, encoded by Sb04g008750.1 (SB04G008750.1)
   enzyme: ubiquitin carboxyl-terminal hydrolase 14, putative, expressed, encoded by Sb03g004040.1 (SB03G004040.1)
- a palmitoyl protein + H2O <=> palmitate + Protein (EC 3.1.2.22; 3.1.2.22-RXN)
   enzyme: palmitoyl-protein thioesterase 1 precursor, putative, expressed, encoded by Sb01g050600.1 (SB01G050600.1), Sb01g028940.1 (SB01G028940.1)
- pheophytin a + H2O <=> pheophorbide a + phytol (EC 3.1.1.14; RXN-8357)
   enzyme: disease resistance RPP13-like protein 2, putative, encoded by Sb03g044400.1 (SB03G044400.1), Sb02g001150.1 (SB02G001150.1), Sb02g002770.1 (SB02G002770.1), Sb02g006840.1 (SB02G006840.1), Sb02g034210.1 (SB02G034210.1), Sb02g041280.1 (SB02G041280.1), Sb02g041290.1 (SB02G041290.1), Sb10g001680.1 (SB10G001680.1), Sb10g010650.1 (SB10G010650.1), Sb10g010670.1 (SB10G010670.1), Sb10g010680.1 (SB10G010680.1), Sb09g003990.1 (SB09G003990.1), Sb09g004210.1 (SB09G004210.1), Sb09g004240.1 (SB09G004240.1), Sb09g004410.1 (SB09G004410.1), Sb08g001005.1 (SB08G001005.1), Sb08g002056.1 (SB08G002056.1), Sb08g005620.1 (SB08G005620.1), Sb08g005630.1 (SB08G005630.1), Sb08g016930.1 (SB08G016930.1), Sb08g018410.1 (SB08G018410.1), Sb08g018420.1 (SB08G018420.1), Sb08g018950.1 (SB08G018950.1), Sb08g018980.1 (SB08G018980.1), Sb08g019010.1 (SB08G019010.1), Sb08g021760.1 (SB08G021760.1), Sb08g022650.1 (SB08G022650.1), Sb08g022670.1 (SB08G022670.1), Sb07g000715.1 (SB07G000715.1), Sb07g001290.1 (SB07G001290.1), Sb07g001300.1 (SB07G001300.1), Sb07g004860.1 (SB07G004860.1), Sb07g022230.1 (SB07G022230.1), Sb07g027620.1 (SB07G027620.1), Sb05g001570.1 (SB05G001570.1), Sb05g002510.1 (SB05G002510.1), Sb05g002530.1 (SB05G002530.1), Sb05g003920.1 (SB05G003920.1), Sb05g003930.1 (SB05G003930.1), Sb05g003950.1 (SB05G003950.1), Sb05g005285.1 (SB05G005285.1), Sb05g006230.1 (SB05G006230.1), Sb05g007560.1 (SB05G007560.1), Sb05g007770.1 (SB05G007770.1), Sb05g009745.1 (SB05G009745.1), Sb05g017250.1 (SB05G017250.1), Sb05g018980.1 (SB05G018980.1), Sb05g021460.1 (SB05G021460.1), Sb05g021695.1 (SB05G021695.1), Sb05g024880.1 (SB05G024880.1), Sb05g024900.1 (SB05G024900.1), Sb05g024910.1 (SB05G024910.1), Sb05g025190.1 (SB05G025190.1), Sb05g026180.1 (SB05G026180.1), Sb05g027000.1 (SB05G027000.1), Sb05g027220.1 (SB05G027220.1), Sb05g027240.1 (SB05G027240.1), Sb05g027260.1 (SB05G027260.1), Sb05g027270.1 (SB05G027270.1), Sb05g027280.1 (SB05G027280.1), Sb05g027290.1 (SB05G027290.1), Sb05g027300.1 (SB05G027300.1), Sb05g027310.1 (SB05G027310.1), Sb05g027320.1 (SB05G027320.1), Sb05g027470.1 (SB05G027470.1)
   enzyme: chlorophyllase-2, chloroplast precursor, putative, encoded by Sb02g012201.1 (SB02G012201.1), Sb02g012300.1 (SB02G012300.1), Sb01g021520.1 (SB01G021520.1), Sb07g024090.1 (SB07G024090.1)
- N H2O + pectin <=> pectate + N methanol (EC 3.1.1.11; PECTINESTERASE-RXN)
   enzyme: pectinesterase inhibitor domain containing protein, expressed, encoded by Sb03g009680.1 (SB03G009680.1), Sb03g009690.1 (SB03G009690.1), Sb01g002320.1 (SB01G002320.1), Sb01g002330.1 (SB01G002330.1), Sb09g009790.1 (SB09G009790.1), Sb08g020380.1 (SB08G020380.1), Sb08g020400.1 (SB08G020400.1), Sb04g031470.1 (SB04G031470.1), Sb04g031480.1 (SB04G031480.1)
   enzyme: importin alpha-1b subunit, putative, expressed, encoded by Sb03g009700.1 (SB03G009700.1), Sb03g009700.2 (SB03G009700.2), Sb03g013687.1 (SB03G013687.1), Sb02g043410.1 (SB02G043410.1), Sb09g004320.1 (SB09G004320.1)
   enzyme: pectinesterase-4 precursor, putative, expressed, encoded by Sb03g009790.1 (SB03G009790.1), Sb03g012410.1 (SB03G012410.1), Sb03g012820.1 (SB03G012820.1), Sb03g012830.1 (SB03G012830.1), Sb03g022950.1 (SB03G022950.1), Sb03g028930.1 (SB03G028930.1), Sb03g034250.1 (SB03G034250.1), Sb03g036790.1 (SB03G036790.1), Sb03g041680.1 (SB03G041680.1), Sb02g012560.1 (SB02G012560.1), Sb02g025460.1 (SB02G025460.1), Sb02g028740.1 (SB02G028740.1), Sb02g038910.1 (SB02G038910.1), Sb02g041430.1 (SB02G041430.1), Sb02g041430.2 (SB02G041430.2), Sb02g042780.1 (SB02G042780.1), Sb02g043780.1 (SB02G043780.1), Sb01g022290.1 (SB01G022290.1), Sb10g006230.1 (SB10G006230.1), Sb09g017920.1 (SB09G017920.1), Sb09g026060.1 (SB09G026060.1), Sb08g018360.1 (SB08G018360.1), Sb07g006050.1 (SB07G006050.1), Sb07g022090.1 (SB07G022090.1), Sb07g022100.1 (SB07G022100.1), Sb06g017280.1 (SB06G017280.1), Sb06g018850.1 (SB06G018850.1), Sb06g021750.1 (SB06G021750.1), Sb06g024730.1 (SB06G024730.1), Sb01g033140.1 (SB01G033140.1), Sb06g028330.1 (SB06G028330.1), Sb06g030310.1 (SB06G030310.1), Sb05g000900.1 (SB05G000900.1), Sb05g006610.1 (SB05G006610.1), Sb05g026816.1 (SB05G026816.1), Sb04g011210.1 (SB04G011210.1), Sb04g025870.1 (SB04G025870.1), Sb01g037900.1 (SB01G037900.1), Sb04g031450.1 (SB04G031450.1), Sb04g035200.1 (SB04G035200.1), Sb04g037730.1 (SB04G037730.1), Sb04g037740.1 (SB04G037740.1), Sb03g000660.1 (SB03G000660.1)
   enzyme: c/VIF2, putative, expressed, encoded by Sb03g012790.1 (SB03G012790.1), Sb07g000850.1 (SB07G000850.1), Sb07g000860.1 (SB07G000860.1), Sb07g000870.1 (SB07G000870.1), Sb06g016590.1 (SB06G016590.1)
   enzyme: PME/invertase inhibitor-like protein, putative, expressed, encoded by Sb03g026603.1 (SB03G026603.1), Sb06g017880.1 (SB06G017880.1)
   enzyme: IWS1-like protein A, putative, expressed, encoded by Sb03g032300.1 (SB03G032300.1), Sb08g018210.1 (SB08G018210.1), Sb05g026520.1 (SB05G026520.1)
   enzyme: pectinesterase inhibitor domain containing protein, encoded by Sb02g007370.1 (SB02G007370.1), Sb01g017510.1 (SB01G017510.1), Sb01g017520.1 (SB01G017520.1), Sb10g029730.1 (SB10G029730.1), Sb01g028280.1 (SB01G028280.1), Sb06g000550.1 (SB06G000550.1), Sb05g022260.1 (SB05G022260.1)
   enzyme: unnamed (annotated "TRNA-CHARGING-PWY"), encoded by Sb02g007550.1 (SB02G007550.1), Sb02g007560.1 (SB02G007560.1), Sb01g031380.1 (SB01G031380.1)
   enzyme: PME/invertase inhibitor-like protein, putative, encoded by Sb02g008750.1 (SB02G008750.1), Sb02g008770.1 (SB02G008770.1), Sb05g001910.1 (SB05G001910.1)
   enzyme: enzyme inhibitor activity, encoded by Sb02g028730.1 (SB02G028730.1), Sb09g027170.1 (SB09G027170.1)
   enzyme: expressed protein, encoded by Sb01g002380.1 (SB01G002380.1), Sb08g020370.1 (SB08G020370.1), Sb08g020390.1 (SB08G020390.1), Sb08g020410.1 (SB08G020410.1), Sb07g003090.1 (SB07G003090.1), Sb07g003100.1 (SB07G003100.1), Sb07g003110.1 (SB07G003110.1), Sb07g003120.1 (SB07G003120.1), Sb05g000890.1 (SB05G000890.1), Sb05g000910.1 (SB05G000910.1), Sb05g000920.1 (SB05G000920.1)
   enzyme: invertase inhibitor precursor, putative, encoded by Sb10g000850.1 (SB10G000850.1), Sb09g003760.1 (SB09G003760.1), Sb06g026750.1 (SB06G026750.1), Sb06g026760.1 (SB06G026760.1), Sb04g000430.1 (SB04G000430.1), Sb04g000440.1 (SB04G000440.1), Sb04g019580.1 (SB04G019580.1), Sb04g021910.1 (SB04G021910.1), Sb04g021920.1 (SB04G021920.1), Sb04g021930.1 (SB04G021930.1), Sb04g021940.1 (SB04G021940.1), Sb04g031410.1 (SB04G031410.1)
- a 1-lyso-2-acyl-sn-glycero-3-phosphocholine + H2O <=> L-1-glycero-3-phosphocholine + a carboxylate (EC 3.1.1.5; LYSOPHOSPHOLIPASE-RXN)
   enzyme: phospholipase D. Active site motif family protein, expressed, encoded by Sb10g025660.1 (SB10G025660.1), Sb10g023630.1 (SB10G023630.1), Sb09g017850.1 (SB09G017850.1), Sb09g005220.1 (SB09G005220.1), Sb08g022520.1 (SB08G022520.1), Sb05g027210.1 (SB05G027210.1), Sb04g001600.1 (SB04G001600.1), Sb03g012720.1 (SB03G012720.1), Sb03g004390.2 (SB03G004390.2), Sb03g004390.1 (SB03G004390.1), Sb02g031540.1 (SB02G031540.1), Sb02g024910.1 (SB02G024910.1), Sb02g008130.1 (SB02G008130.1), Sb01g049290.1 (SB01G049290.1), Sb01g033480.2 (SB01G033480.2), Sb01g033480.1 (SB01G033480.1), Sb01g031100.1 (SB01G031100.1)
   enzyme: phospholipase, encoded by Sb10g005300.1 (SB10G005300.1), Sb09g018060.1 (SB09G018060.1), Sb08g000200.1 (SB08G000200.1), Sb05g000210.1 (SB05G000210.1), Sb05g000200.1 (SB05G000200.1), Sb03g039170.1 (SB03G039170.1), Sb03g039160.1 (SB03G039160.1), Sb03g031560.2 (SB03G031560.2), Sb03g031560.1 (SB03G031560.1), Sb03g013040.1 (SB03G013040.1), Sb03g012970.1 (SB03G012970.1), Sb02g036570.1 (SB02G036570.1), Sb02g028150.1 (SB02G028150.1), Sb01g026550.1 (SB01G026550.1)
- H2O + chlorophyll <=> chlorophyllide + phytol (EC 3.1.1.14; CHLOROPHYLLASE-RXN)
   enzyme: disease resistance RPP13-like protein 2, putative, encoded by Sb03g044400.1 (SB03G044400.1), Sb02g001150.1 (SB02G001150.1), Sb02g002770.1 (SB02G002770.1), Sb02g006840.1 (SB02G006840.1), Sb02g034210.1 (SB02G034210.1), Sb02g041280.1 (SB02G041280.1), Sb02g041290.1 (SB02G041290.1), Sb10g001680.1 (SB10G001680.1), Sb10g010650.1 (SB10G010650.1), Sb10g010670.1 (SB10G010670.1), Sb10g010680.1 (SB10G010680.1), Sb09g003990.1 (SB09G003990.1), Sb09g004210.1 (SB09G004210.1), Sb09g004240.1 (SB09G004240.1), Sb09g004410.1 (SB09G004410.1), Sb08g001005.1 (SB08G001005.1), Sb08g002056.1 (SB08G002056.1), Sb08g005620.1 (SB08G005620.1), Sb08g005630.1 (SB08G005630.1), Sb08g016930.1 (SB08G016930.1), Sb08g018410.1 (SB08G018410.1), Sb08g018420.1 (SB08G018420.1), Sb08g018950.1 (SB08G018950.1), Sb08g018980.1 (SB08G018980.1), Sb08g019010.1 (SB08G019010.1), Sb08g021760.1 (SB08G021760.1), Sb08g022650.1 (SB08G022650.1), Sb08g022670.1 (SB08G022670.1), Sb07g000715.1 (SB07G000715.1), Sb07g001290.1 (SB07G001290.1), Sb07g001300.1 (SB07G001300.1), Sb07g004860.1 (SB07G004860.1), Sb07g022230.1 (SB07G022230.1), Sb07g027620.1 (SB07G027620.1), Sb05g001570.1 (SB05G001570.1), Sb05g002510.1 (SB05G002510.1), Sb05g002530.1 (SB05G002530.1), Sb05g003920.1 (SB05G003920.1), Sb05g003930.1 (SB05G003930.1), Sb05g003950.1 (SB05G003950.1), Sb05g005285.1 (SB05G005285.1), Sb05g006230.1 (SB05G006230.1), Sb05g007560.1 (SB05G007560.1), Sb05g007770.1 (SB05G007770.1), Sb05g009745.1 (SB05G009745.1), Sb05g017250.1 (SB05G017250.1), Sb05g018980.1 (SB05G018980.1), Sb05g021460.1 (SB05G021460.1), Sb05g021695.1 (SB05G021695.1), Sb05g024880.1 (SB05G024880.1), Sb05g024900.1 (SB05G024900.1), Sb05g024910.1 (SB05G024910.1), Sb05g025190.1 (SB05G025190.1), Sb05g026180.1 (SB05G026180.1), Sb05g027000.1 (SB05G027000.1), Sb05g027220.1 (SB05G027220.1), Sb05g027240.1 (SB05G027240.1), Sb05g027260.1 (SB05G027260.1), Sb05g027270.1 (SB05G027270.1), Sb05g027280.1 (SB05G027280.1), Sb05g027290.1 (SB05G027290.1), Sb05g027300.1 (SB05G027300.1), Sb05g027310.1 (SB05G027310.1), Sb05g027320.1 (SB05G027320.1), Sb05g027470.1 (SB05G027470.1)
   enzyme: chlorophyllase-2, chloroplast precursor, putative, encoded by Sb02g012201.1 (SB02G012201.1), Sb02g012300.1 (SB02G012300.1), Sb01g021520.1 (SB01G021520.1), Sb07g024090.1 (SB07G024090.1)
- a carboxylic ester + H2O <=> an alcohol + a carboxylate (EC 3.1.1.1; CARBOXYLESTERASE-RXN)
   enzyme: carboxylesterase, encoded by Sb10g029410.1 (SB10G029410.1), Sb10g021290.1 (SB10G021290.1), Sb09g029420.1 (SB09G029420.1), Sb07g001560.1 (SB07G001560.1), Sb04g008740.2 (SB04G008740.2), Sb04g008740.1 (SB04G008740.1), Sb03g029280.1 (SB03G029280.1), Sb03g002180.1 (SB03G002180.1)
- a phenyl acetate + H2O <=> a phenol + acetate (EC 3.1.1.2; ARYLESTERASE-RXN)
   enzyme: expressed protein, encoded by Sb04g006850.1 (SB04G006850.1)
- H2O + N-substituted aminoacyl-tRNA <=> a tRNA + an N-substituted amino acid (EC 3.1.1.29; AMINOCYL-TRNA-HYDROLASE-RXN)
   enzyme: peptidyl-tRNA hydrolase, putative, expressed, encoded by Sb03g007130.1 (SB03G007130.1), Sb03g031890.1 (SB03G031890.1), Sb09g027420.1 (SB09G027420.1), Sb01g035470.1 (SB01G035470.1)
